One subsystem of phaeogem Pylaiella littoralis, a genome-scale metabolic model of Pylaiella littoralis: 3 reactions and 11 genes.

reaction | equation | compartment | EC | gene rule | PMID
acetyl-CoA C-acetyltransferase | 2 acetyl-CoA <=> acetoacetyl-CoA + coenzyme A | cytosol | - | (P_littoralis_Contig308_5_4) or (P_littoralis_Contig168_84_2) or (P_littoralis_Contig209_10_1) or (P_littoralis_Contig71_67_1) or (P_littoralis_Contig153_4_4) | -
(S)-3-Hydroxy-3-methylglutaryl-CoA acetoacetyl-CoA-lyase | acetoacetyl-CoA + H2O + acetyl-CoA <=> H+ + coenzyme A + (S)-3-hydroxy-3-methylglutaryl-CoA | cytosol | - | (P_littoralis_Contig1091_10_3) or (P_littoralis_Contig121_49_13) or (P_littoralis_Contig686_23_1) or (P_littoralis_Contig1091_10_3 and P_littoralis_Contig121_49_13) or (P_littoralis_Contig1_391_49) | -
(S)-3-Hydroxy-3-methylglutaryl-CoA acetoacetate-lyase | (S)-3-hydroxy-3-methylglutaryl-CoA => acetoacetate + acetyl-CoA | cytosol | - | (P_littoralis_Contig68_111_2) or (P_littoralis_Contig64_115_2) | -

Genes: P_littoralis_Contig308_5_4, P_littoralis_Contig168_84_2, P_littoralis_Contig209_10_1, P_littoralis_Contig71_67_1, P_littoralis_Contig153_4_4, P_littoralis_Contig68_111_2, P_littoralis_Contig64_115_2, P_littoralis_Contig1091_10_3, P_littoralis_Contig121_49_13, P_littoralis_Contig686_23_1, P_littoralis_Contig1_391_49

Subsystem: ketogenesis